A KEGG organism pathway
Organism: Toxoplasma gondii (Eukaryotes > Protists > Alveolates > Apicomplexans)
Genes are placed on KEGG's reference pathway by orthology. The organism may not use every step.

Reaction sequence 1:
(1) alpha-D-Glucose => alpha-D-Glucose 6-phosphate. ATP + alpha-D-Glucose <=> ADP + alpha-D-Glucose 6-phosphate (R01786, EC 2.7.1.1). Catalysed by hexokinase: TGME49_265450 (7893817).
(2) alpha-D-Glucose 6-phosphate <=> D-Fructose 6-phosphate (R13199, EC 5.3.1.9). Catalysed by glucose-6-phosphate isomerase: GPI (7896917).
(3) D-Fructose 6-phosphate => D-Fructose 1,6-bisphosphate. ATP + D-Fructose 6-phosphate <=> ADP + D-Fructose 1,6-bisphosphate (R00756, EC 2.7.1.11). Catalysed by 6-phosphofructokinase: TGME49_240890 (7901150).
(4) D-Fructose 1,6-bisphosphate <=> Glycerone phosphate + D-Glyceraldehyde 3-phosphate (R01068, EC 4.1.2.13). Catalysed by fructose-bisphosphate aldolase, class I: TGME49_236040 (7900118), TGME49_236050 (7900119).
(5) Glycerone phosphate <=> D-Glyceraldehyde 3-phosphate. D-Glyceraldehyde 3-phosphate <=> Glycerone phosphate (R01015, EC 5.3.1.1). Catalysed by triosephosphate isomerase (TIM): TPI-I (7897663), TPI-II (7898381).
(6) D-Glyceraldehyde 3-phosphate <=> 3-Phospho-D-glyceroyl phosphate. D-Glyceraldehyde 3-phosphate + Orthophosphate + NAD+ <=> 3-Phospho-D-glyceroyl phosphate + NADH + H+ (R01061, EC 1.2.1.12). Catalysed by glyceraldehyde 3-phosphate dehydrogenase (phosphorylating): GAPDH1 (7897772).
(7) 3-Phospho-D-glyceroyl phosphate <=> 3-Phospho-D-glycerate. ATP + 3-Phospho-D-glycerate <=> ADP + 3-Phospho-D-glyceroyl phosphate (R01512, EC 2.7.2.3). Catalysed by phosphoglycerate kinase: PGKI (7896629), PGKII (7895626).
(8) 3-Phospho-D-glycerate <=> 2-Phospho-D-glycerate. 2-Phospho-D-glycerate <=> 3-Phospho-D-glycerate (R01518, EC 5.4.2.11). Catalysed by 2,3-bisphosphoglycerate-dependent phosphoglycerate mutase: PGMII (7898971).
(9) 2-Phospho-D-glycerate <=> Phosphoenolpyruvate. 2-Phospho-D-glycerate <=> Phosphoenolpyruvate + H2O (R00658, EC 4.2.1.11). Catalysed by enolase 1/2/3: TGME49_268850 (7896997), TGME49_268860 (7894563).
(10) Phosphoenolpyruvate => Pyruvate. ATP + Pyruvate <=> ADP + Phosphoenolpyruvate (R00200, EC 2.7.1.40). Catalysed by pyruvate kinase: PYKI (7901097), PYKII (7895208).

Reaction sequence 2:
(1) Pyruvate + Thiamin diphosphate => 2-(alpha-Hydroxyethyl)thiamine diphosphate. Pyruvate + Thiamin diphosphate <=> 2-(alpha-Hydroxyethyl)thiamine diphosphate + CO2 (R00014, EC 1.2.4.1). Catalysed by pyruvate dehydrogenase E1 component subunit alpha: PDHE1A (7893980); pyruvate dehydrogenase E1 component subunit beta: PDHE1B (7895049).
(2) 2-(alpha-Hydroxyethyl)thiamine diphosphate + Enzyme N6-(lipoyl)lysine <=> [Dihydrolipoyllysine-residue acetyltransferase] S-acetyldihydrolipoyllysine + Thiamin diphosphate (R03270, EC 1.2.4.1). Catalysed by pyruvate dehydrogenase E1 component subunit alpha: PDHE1A; pyruvate dehydrogenase E1 component subunit beta: PDHE1B.
(3) [Dihydrolipoyllysine-residue acetyltransferase] S-acetyldihydrolipoyllysine <=> Acetyl-CoA + Enzyme N6-(dihydrolipoyl)lysine. Acetyl-CoA + Enzyme N6-(dihydrolipoyl)lysine <=> CoA + [Dihydrolipoyllysine-residue acetyltransferase] S-acetyldihydrolipoyllysine (R02569, EC 2.3.1.12). Catalysed by pyruvate dehydrogenase E2 component (dihydrolipoyllysine-residue acetyltransferase): PDHE2 (7894015).
* Alternative to steps 1-3: Pyruvate => Acetyl-CoA. Pyruvate + CoA + NAD+ <=> Acetyl-CoA + CO2 + NADH + H+ (R00209, EC 1.2.1.104). Catalysed by pyruvate dehydrogenase E1 component subunit alpha: PDHE1A; pyruvate dehydrogenase E1 component subunit beta: PDHE1B; dihydrolipoyl dehydrogenase: PDHE3II (7894161), PDHE3I (7901321); pyruvate dehydrogenase E2 component (dihydrolipoyllysine-residue acetyltransferase): PDHE2.
(4) Enzyme N6-(dihydrolipoyl)lysine <=> Enzyme N6-(lipoyl)lysine. Enzyme N6-(dihydrolipoyl)lysine + NAD+ <=> Enzyme N6-(lipoyl)lysine + NADH + H+ (R07618, EC 1.8.1.4). Catalysed by dihydrolipoyl dehydrogenase: PDHE3II, PDHE3I.

Further reactions:
* Oxaloacetate => Phosphoenolpyruvate. ATP + Oxaloacetate <=> ADP + Phosphoenolpyruvate + CO2 (R00341, EC 4.1.1.49). Catalysed by phosphoenolpyruvate carboxykinase (ATP): TGME49_289650 (7899375), TGME49_289930 (7897809).
* beta-D-Glucose => beta-D-Glucose 6-phosphate. ATP + beta-D-Glucose <=> ADP + beta-D-Glucose 6-phosphate (R01600, EC 2.7.1.1). Catalysed by hexokinase: TGME49_265450.
* alpha-D-Glucose 6-phosphate <=> beta-D-Glucose 6-phosphate (R02739, EC 5.3.1.9). Catalysed by glucose-6-phosphate isomerase: GPI.
* alpha-D-Glucose 6-phosphate <=> beta-D-Fructose 6-phosphate (R02740, EC 5.3.1.9). Catalysed by glucose-6-phosphate isomerase: GPI.
* D-Fructose 6-phosphate <=> D-Fructose 1,6-bisphosphate. Diphosphate + D-Fructose 6-phosphate <=> Orthophosphate + D-Fructose 1,6-bisphosphate (R00764, EC 2.7.1.90). Catalysed by diphosphate-dependent phosphofructokinase: PFKII (7897603).
* Acetate => Acetyl-CoA. ATP + Acetate + CoA <=> AMP + Diphosphate + Acetyl-CoA (R00235, EC 6.2.1.1). Catalysed by acetyl-CoA synthetase: TGME49_266640 (7893775).
* Ethanol <=> Acetaldehyde. Ethanol + NAD+ <=> Acetaldehyde + NADH + H+ (R00754, EC 1.1.1.1). Catalysed by S-(hydroxymethyl)glutathione dehydrogenase / alcohol dehydrogenase: TGME49_311780 (7900303).
* D-Glucose 1-phosphate <=> alpha-D-Glucose 6-phosphate (R00959, EC 5.4.2.2). Catalysed by phosphoglucomutase: GPM1 (7898150), GPM2 (7901217).

Name of this pathway: Glycolysis / Gluconeogenesis - Toxoplasma gondii
KEGG pathway tgo00010
Class: Metabolism > Carbohydrate metabolism

Glycolysis is the process of converting glucose into pyruvate and generating small amounts of ATP (energy) and NADH (reducing power). It is a central pathway that produces important precursor metabolites: six-carbon compounds of glucose-6P and fructose-6P and three-carbon compounds of glycerone-P, glyceraldehyde-3P, glycerate-3P, phosphoenolpyruvate, and pyruvate. Acetyl-CoA, another important precursor metabolite, is produced by oxidative decarboxylation of pyruvate. When the enzyme genes of this pathway are examined in completely sequenced genomes, the reaction steps of three-carbon compounds from glycerone-P to pyruvate form a conserved core module, which is found in almost all organisms and which sometimes contains operon structures in bacterial genomes. Gluconeogenesis is a synthesis pathway of glucose from noncarbohydrate precursors. It is essentially a reversal of glycolysis with minor variations of alternative paths.

Modules complete in this genome:
* Glycolysis, core module involving three-carbon compounds (M00002)
* Gluconeogenesis, oxaloacetate => fructose-6P (M00003)
* Glycolysis (Embden-Meyerhof pathway), glucose => pyruvate (M00001)
* Pyruvate oxidation, pyruvate => acetyl-CoA (M00307)
